Pathway: Citrate cycle (TCA cycle) - Peromyscus leucopus (white-footed mouse)
KEGG pathway pleu00020
Organism: Peromyscus leucopus (white-footed mouse) (Eukaryotes > Animals > Mammals > Rodents)
Genes are placed on KEGG's reference pathway by orthology. The organism may not use every step.
Class: Metabolism > Carbohydrate metabolism

The citrate cycle (TCA cycle, Krebs cycle) is an important aerobic pathway for the final steps of the oxidation of carbohydrates and fatty acids. The cycle starts with acetyl-CoA, the activated form of acetate, derived from glycolysis and pyruvate oxidation for carbohydrates and from beta oxidation of fatty acids. The two-carbon acetyl group in acetyl-CoA is transferred to the four-carbon compound of oxaloacetate to form the six-carbon compound of citrate. In a series of reactions two carbons in citrate are oxidized to CO2 and the reaction pathway supplies NADH for use in the oxidative phosphorylation and other metabolic processes. The pathway also supplies important precursor metabolites including 2-oxoglutarate. At the end of the cycle the remaining four-carbon part is transformed back to oxaloacetate. According to the genome sequence data, many organisms seem to lack genes for the full cycle, but contain genes for specific segments.

## Citrate cycle (TCA cycle, Krebs cycle) (module M00009, complete in this genome)
Step 1: Acetyl-CoA + Oxaloacetate <=> Citrate. Citrate + CoA <=> Acetyl-CoA + H2O + Oxaloacetate (R00351, EC 2.3.3.1). Catalysed by citrate synthase: Cs (114681733).
Step 2: Citrate <=> Isocitrate. Citrate <=> cis-Aconitate + H2O (R01325, EC 4.2.1.3). Catalysed by aconitate hydratase: 114688906, Aco2 (114694387), Aco1 (114703268). Then: Isocitrate <=> cis-Aconitate + H2O (R01900, EC 4.2.1.3). Catalysed by aconitate hydratase: 114688906, Aco2, Aco1. Alternatively: Citrate <=> Isocitrate (R01324, EC 4.2.1.3). Catalysed by aconitate hydratase: 114688906, Aco2, Aco1.
Step 3: Isocitrate => 2-Oxoglutarate. Isocitrate + NADP+ <=> Oxalosuccinate + NADPH + H+ (R01899, EC 1.1.1.42). Catalysed by isocitrate dehydrogenase: Idh2 (114696177), Idh1 (114705065). Then: Oxalosuccinate <=> 2-Oxoglutarate + CO2 (R00268, EC 1.1.1.42). Catalysed by isocitrate dehydrogenase: Idh2, Idh1. Alternatively: Isocitrate + NADP+ <=> 2-Oxoglutarate + CO2 + NADPH + H+ (R00267, EC 1.1.1.42). Catalysed by isocitrate dehydrogenase: Idh2, Idh1. Alternatively: Isocitrate + NAD+ <=> 2-Oxoglutarate + CO2 + NADH + H+ (R00709, EC 1.1.1.41). Catalysed by isocitrate dehydrogenase (NAD+): Idh3a (114690294), Idh3b (114699488), 114700519, Idh3g (114706180).
Step 4: 2-Oxoglutarate + Enzyme N6-(lipoyl)lysine => [Dihydrolipoyllysine-residue succinyltransferase] S-succinyldihydrolipoyllysine. 2-Oxoglutarate + Thiamin diphosphate <=> 3-Carboxy-1-hydroxypropyl-ThPP + CO2 (R00621, EC 1.2.4.2). Catalysed by 2-oxoglutarate dehydrogenase E1 component: Ogdh (114693973), Ogdhl (114699356). Then: 3-Carboxy-1-hydroxypropyl-ThPP + Enzyme N6-(lipoyl)lysine <=> [Dihydrolipoyllysine-residue succinyltransferase] S-succinyldihydrolipoyllysine + Thiamin diphosphate (R03316, EC 1.2.4.2). Catalysed by 2-oxoglutarate dehydrogenase E1 component: Ogdh, Ogdhl. Alternatively: 2-Oxoglutarate + Enzyme N6-(lipoyl)lysine <=> [Dihydrolipoyllysine-residue succinyltransferase] S-succinyldihydrolipoyllysine + CO2 (R01700, EC 1.2.4.2). Catalysed by 2-oxoglutarate dehydrogenase E1 component: Ogdh, Ogdhl.
Step 5: [Dihydrolipoyllysine-residue succinyltransferase] S-succinyldihydrolipoyllysine <=> Succinyl-CoA + Enzyme N6-(dihydrolipoyl)lysine. Succinyl-CoA + Enzyme N6-(dihydrolipoyl)lysine <=> CoA + [Dihydrolipoyllysine-residue succinyltransferase] S-succinyldihydrolipoyllysine (R02570, EC 2.3.1.61). Catalysed by 2-oxoglutarate dehydrogenase E2 component (dihydrolipoamide succinyltransferase): Dlst (114698091).
Step 6: Enzyme N6-(dihydrolipoyl)lysine <=> Enzyme N6-(lipoyl)lysine. Enzyme N6-(dihydrolipoyl)lysine + NAD+ <=> Enzyme N6-(lipoyl)lysine + NADH + H+ (R07618, EC 1.8.1.4). Catalysed by dihydrolipoyl dehydrogenase: Dld (114708456).
Step 7: Succinyl-CoA <=> Succinate. GTP + Succinate + CoA <=> GDP + Orthophosphate + Succinyl-CoA (R00432, EC 6.2.1.4). Catalysed by succinyl-CoA synthetase alpha subunit: Suclg1 (114681589); succinyl-CoA synthetase beta subunit: Suclg2 (114681723), Sucla2 (114698799). Alternatively: ITP + Succinate + CoA <=> IDP + Orthophosphate + Succinyl-CoA (R00727, EC 6.2.1.4). Catalysed by succinyl-CoA synthetase alpha subunit: Suclg1; succinyl-CoA synthetase beta subunit: Suclg2, Sucla2.
Step 8: Succinate <=> Fumarate. Quinone + Succinate <=> Hydroquinone + Fumarate (R02164, EC 1.3.5.1). Catalysed by succinate dehydrogenase (ubiquinone) flavoprotein subunit: Sdha (114696086); succinate dehydrogenase (ubiquinone) iron-sulfur subunit: Sdhb (114700886); succinate dehydrogenase (ubiquinone) cytochrome b560 subunit: Sdhc (114685415); succinate dehydrogenase (ubiquinone) membrane anchor subunit: 114681741, Sdhd (114690246).
Step 9: Fumarate <=> (S)-Malate. (S)-Malate <=> Fumarate + H2O (R01082, EC 4.2.1.2). Catalysed by fumarate hydratase, class II: Fh (114690666).
Step 10: (S)-Malate <=> Oxaloacetate. (S)-Malate + NAD+ <=> Oxaloacetate + NADH + H+ (R00342, EC 1.1.1.37). Catalysed by malate dehydrogenase: Mdh1 (114697941); malate dehydrogenase: Mdh2 (114710306).

## Pyruvate oxidation, pyruvate => acetyl-CoA (module M00307, complete in this genome)
Step 1: Pyruvate + Thiamin diphosphate => 2-(alpha-Hydroxyethyl)thiamine diphosphate. Pyruvate + Thiamin diphosphate <=> 2-(alpha-Hydroxyethyl)thiamine diphosphate + CO2 (R00014, EC 1.2.4.1). Catalysed by pyruvate dehydrogenase E1 component subunit alpha: 114683779, Pdha1 (114695795); pyruvate dehydrogenase E1 component subunit beta: Pdhb (114680730).
Step 2: 2-(alpha-Hydroxyethyl)thiamine diphosphate + Enzyme N6-(lipoyl)lysine <=> [Dihydrolipoyllysine-residue acetyltransferase] S-acetyldihydrolipoyllysine + Thiamin diphosphate (R03270, EC 1.2.4.1). Catalysed by pyruvate dehydrogenase E1 component subunit alpha: 114683779, Pdha1; pyruvate dehydrogenase E1 component subunit beta: Pdhb.
Step 3: [Dihydrolipoyllysine-residue acetyltransferase] S-acetyldihydrolipoyllysine <=> Acetyl-CoA + Enzyme N6-(dihydrolipoyl)lysine. Acetyl-CoA + Enzyme N6-(dihydrolipoyl)lysine <=> CoA + [Dihydrolipoyllysine-residue acetyltransferase] S-acetyldihydrolipoyllysine (R02569, EC 2.3.1.12). Catalysed by pyruvate dehydrogenase E2 component (dihydrolipoyllysine-residue acetyltransferase): Dlat (114690249).
* Alternative to steps 1-3: Pyruvate => Acetyl-CoA. Pyruvate + CoA + NAD+ <=> Acetyl-CoA + CO2 + NADH + H+ (R00209, EC 1.2.1.104). Catalysed by pyruvate dehydrogenase E1 component subunit alpha: 114683779, Pdha1; pyruvate dehydrogenase E1 component subunit beta: Pdhb; dihydrolipoyl dehydrogenase: Dld; pyruvate dehydrogenase E2 component (dihydrolipoyllysine-residue acetyltransferase): Dlat.
Step 4: Enzyme N6-(dihydrolipoyl)lysine <=> Enzyme N6-(lipoyl)lysine. Reaction R07618 (Dld), as in step 6 of module M00009.

## Further reactions
* Acetyl-CoA + Oxaloacetate <=> Citrate. ATP + Citrate + CoA <=> ADP + Orthophosphate + Acetyl-CoA + Oxaloacetate (R00352, EC 2.3.3.8). Catalysed by ATP citrate (pro-S)-lyase: Acly (114687692).
* Oxaloacetate => Phosphoenolpyruvate. GTP + Oxaloacetate <=> GDP + Phosphoenolpyruvate + CO2 (R00431, EC 4.1.1.32). Catalysed by phosphoenolpyruvate carboxykinase (GTP): Pck2 (114708715), Pck1 (114709825).
* Oxaloacetate => Phosphoenolpyruvate. ITP + Oxaloacetate <=> IDP + Phosphoenolpyruvate + CO2 (R00726, EC 4.1.1.32). Catalysed by phosphoenolpyruvate carboxykinase (GTP): Pck2, Pck1.
* Pyruvate => Oxaloacetate. ATP + Pyruvate + HCO3- <=> ADP + Orthophosphate + Oxaloacetate (R00344, EC 6.4.1.1). Catalysed by pyruvate carboxylase: 114685980, 114709141.

## Compounds on the reference map, across all species
Pyruvate; Acetyl-CoA; 2-Oxoglutarate; Oxaloacetate; Succinate; Thiamin diphosphate; Phosphoenolpyruvate; Succinyl-CoA; Fumarate; (S)-Malate; Citrate; Isocitrate; cis-Aconitate; 2-(alpha-Hydroxyethyl)thiamine diphosphate; Oxalosuccinate; 3-Carboxy-1-hydroxypropyl-ThPP; Enzyme N6-(lipoyl)lysine; Enzyme N6-(dihydrolipoyl)lysine; [Dihydrolipoyllysine-residue succinyltransferase] S-succinyldihydrolipoyllysine; [Dihydrolipoyllysine-residue acetyltransferase] S-acetyldihydrolipoyllysine

## Modules complete in this genome
* Citrate cycle, first carbon oxidation, oxaloacetate => 2-oxoglutarate (M00010)
* Citrate cycle, second carbon oxidation, 2-oxoglutarate => oxaloacetate (M00011)
* Gluconeogenesis, oxaloacetate => fructose-6P (M00003)
* Citrate cycle (TCA cycle, Krebs cycle) (M00009)
* Pyruvate oxidation, pyruvate => acetyl-CoA (M00307)

## Related pathways
* Glycolysis / Gluconeogenesis; Ascorbate and aldarate metabolism; Fatty acid biosynthesis; Fatty acid elongation; Fatty acid degradation; Oxidative phosphorylation; Arginine biosynthesis; Alanine, aspartate and glutamate metabolism; Valine, leucine and isoleucine degradation; Tyrosine metabolism; D-Amino acid metabolism; Glyoxylate and dicarboxylate metabolism
